Lipoprotein biosynthesis (diacylglyceryl transfer) in Cohnella xylanilytica

Class: Protein modification. Proteins placed by automatic annotation (unreviewed entries).

Member: phosphatidylglycerol--prolipoprotein diacylglyceryl transferase (EC 2.5.1.145). Genes: lgt (H7B90_22560, A0A841U7E0)
  L-cysteinyl-[prolipoprotein] + a 1,2-diacyl-sn-glycero-3-phospho-(1'-sn-glycerol) = an S-1,2-diacyl-sn-glyceryl-L-cysteinyl-[prolipoprotein] + sn-glycerol 1-phosphate + H(+) [RHEA:56712]
